Organism: Cryomorphaceae bacterium ECT2AJA-044, genome GCA_017798125.1 (Bacteroidota); 9 of 10 orthologous groups of one pathway present.

- PyrB, Asparta (COG0540; Hte carbamoyltransferase, catalytic subunit): HZ996_11175 (QTN39676.1, 312 aa)
- AllB, Dihydroorotase (COG0044; EC 3.5.2.3): HZ996_01360 (QTN37838.1, 446 aa), HZ996_08605 (QTN39196.1, 418 aa)
  (S)-dihydroorotate + H2O = N-carbamoyl-L-aspartate + H(+)
- PyrD, Dihydroorotate dehydrogenase (COG0167; EC 1.3.5.2): HZ996_09235 (QTN39313.1, 344 aa)
  (S)-dihydroorotate + a quinone = orotate + a quinol
- PyrE, Orotate phosphoribosyltransferase (COG0461; EC 2.4.2.10): HZ996_12235 (QTN39881.1, 213 aa)
  orotidine 5'-phosphate + diphosphate = orotate + 5-phospho-alpha-D-ribose 1-diphosphate
- PyrF, Orotidine-5'-phosphate decarboxylase (COG0284; EC 4.1.1.23): HZ996_06715 (QTN38852.1, 271 aa)
  orotidine 5'-phosphate + H(+) = UMP + CO2
- Adk, Adenylate kinase (COG0563; EC 2.7.4.3): HZ996_12710 (QTN39969.1, 193 aa)
  AMP + ATP = 2 ADP
- PyrH, Uridylate kinase (COG0528; EC 2.7.4.22): HZ996_02650 (QTN38083.1, 235 aa)
  UMP + ATP = UDP + ADP
- Ndk, Nucleoside diphosphate kinase (COG0105; EC 2.7.4.6): HZ996_09580 (QTN39378.1, 139 aa)
  (1) a ribonucleoside 5'-diphosphate + ATP = a ribonucleoside 5'-triphosphate + ADP. (2) a 2'-deoxyribonucleoside 5'-diphosphate + ATP = a 2'-deoxyribonucleoside 5'-triphosphate + ADP
- PyrG, CTP synthase (UTP-ammonia lyase) (COG0504; EC 6.3.4.2): HZ996_08115 (QTN39100.1, 540 aa)
  UTP + L-glutamine + ATP + H2O = CTP + L-glutamate + ADP + phosphate + 2 H(+)
Not found in this genome: PyrC (COG0418)

Pathway or system: Pyrimidine biosynthesis.
